FMN biosynthesis in Pseudoclavibacter caeni

Class: Cofactor biosynthesis. Proteins placed by automatic annotation (unreviewed entries).

Sub-pathway: FMN from riboflavin (ATP route)
Step 1 of 1: riboflavin kinase (EC 2.7.1.26); FAD synthase (EC 2.7.7.2). Genes: F8O02_05215 (A0A7C8BRH7)
  riboflavin + ATP = FMN + ADP + H(+) [RHEA:14357]
  FMN + ATP + H(+) = FAD + diphosphate [RHEA:17237]
